A KEGG organism pathway
Organism: Rhinopithecus roxellana (golden snub-nosed monkey) (Eukaryotes > Animals > Mammals > Primates)
Derived from the reference map by orthology, which does not show that the pathway is active here.

[Interactions and regulation (reference wiring, genes placed by orthology)]
  RET/CCDC6/NCOA4 acts indirectly on HRAS/KRAS/NRAS.
  HRAS/KRAS/NRAS activates BRAF.
  BRAF activates MAP2K1/MAP2K2 by phosphorylation.
  MAP2K1/MAP2K2 activates MAPK1/MAPK3 by phosphorylation.
  NTRK1 group (NTRK1, TPM3, TPR, TFG, 104677298 [TPM3], 115898675 [TPM3]) acts indirectly on HRAS/KRAS/NRAS.
  PPARG/PAX8 binds RXRA/RXRB/RXRG.
  TP53 has lost its interaction with CDKN1A, GADD45B/GADD45A/GADD45G, BAX, BAK1, DDB2 and POLK.
  CTNNB1 dissociates from CDH1.
  CTNNB1 activates TCF7 group (TCF7, TCF7L1, TCF7L2, LEF1).
  TCF7 group induces expression of MYC and CCND1.

[Genes]
  RET (104653928): proto-oncogene tyrosine-protein kinase receptor Ret isoform X1 [K05126; EC 2.7.10.1]
  CCDC6 (104663676): LOW QUALITY PROTEIN: coiled-coil domain-containing protein 6 [K09288]
  NCOA4 (104667790): nuclear receptor coactivator 4 isoform X1 [K09289]
  NTRK1 (104676442): high affinity nerve growth factor receptor [K03176; EC 2.7.10.1]
  TPM3 (104663504): tropomyosin alpha-3 chain isoform X5 [K09290]
  104677298: tropomyosin alpha-3 chain-like isoform X1 [K09290]
  115898675: tropomyosin alpha-3 chain-like isoform X1 [K09290]
  TPR (104664421): nucleoprotein TPR [K09291]
  TFG (104666712): protein TFG isoform X1 [K09292]
  HRAS (104654600): GTPase HRas isoform X1 [K02833]
  NRAS (104669078): GTPase NRas [K07828]
  KRAS (104670041): GTPase KRas isoform X1 [K07827]
  BRAF (104659700): serine/threonine-protein kinase B-raf isoform X2 [K04365; EC 2.7.11.1]
  MAP2K1 (104662575): dual specificity mitogen-activated protein kinase kinase 1 [K04368; EC 2.7.12.2]
  MAP2K2 (104665487): dual specificity mitogen-activated protein kinase kinase 2 [K04369; EC 2.7.12.2]
  MAPK1 (104676897): mitogen-activated protein kinase 1 [K04371; EC 2.7.11.24]
  MAPK3 (104681150): LOW QUALITY PROTEIN: mitogen-activated protein kinase 3 [K04371; EC 2.7.11.24]
  PAX8 (104664521): paired box protein Pax-8 isoform X1 [K09293]
  PPARG (104673295): peroxisome proliferator-activated receptor gamma isoform X2 [K08530]
  RXRA (104669710): retinoic acid receptor RXR-alpha isoform X3 [K08524]
  RXRB (104657982): retinoic acid receptor RXR-beta isoform X3 [K08525]
  RXRG (104670175): retinoic acid receptor RXR-gamma isoform X1 [K08526]
  TP53 (104661662): cellular tumor antigen p53 [K04451]
  CDKN1A (104682880): cyclin-dependent kinase inhibitor 1 [K06625]
  GADD45B (104671382): growth arrest and DNA damage-inducible protein GADD45 beta [K04402]
  GADD45A (104657306): growth arrest and DNA damage-inducible protein GADD45 alpha [K04402]
  GADD45G (104656307): growth arrest and DNA damage-inducible protein GADD45 gamma [K04402]
  BAX (104666540): apoptosis regulator BAX isoform X1 [K02159]
  BAK1 (104658958): bcl-2 homologous antagonist/killer [K14021]
  DDB2 (104668405): DNA damage-binding protein 2 [K10140]
  POLK (104653753): DNA polymerase kappa isoform X1 [K03511; EC 2.7.7.7]
  CDH1 (104655589): LOW QUALITY PROTEIN: cadherin-1 [K05689]
  CTNNB1 (104670934): catenin beta-1 [K02105]
  TCF7 (104659811): transcription factor 7 isoform X9 [K02620]
  TCF7L1 (104659731): transcription factor 7-like 1 isoform X2 [K04490]
  TCF7L2 (104664436): transcription factor 7-like 2 isoform X1 [K04491]
  LEF1 (104670045): lymphoid enhancer-binding factor 1 isoform X1 [K04492]
  MYC (104674798): myc proto-oncogene protein [K04377]
  CCND1 (104677168): G1/S-specific cyclin-D1 [K04503]

This pathway is Thyroid cancer - Rhinopithecus roxellana (golden snub-nosed monkey).
KEGG pathway rro05216
Class: Human Diseases > Cancer: specific types

Thyroid cancer is the most common endocrine malignancy and accounts for the majority of endocrine cancer- related deaths each year. More than 95% of thyroid carcinomas are derived from follicular cells. Their behavior varies from the indolent growing, well-differentiated papillary and follicular carcinomas (PTC and FTC, respectively) to the extremely aggressive undifferentiated carcinoma (UC). Somatic rearrangements of RET and TRK are almost exclusively found in PTC and may be found in early stages. The most distinctive molecular features of FTC are the prominence of aneuploidy and the high prevalence of RAS mutations and PAX8-PPAR{gamma} rearrangements. p53 seems to play a crucial role in the dedifferentiation process of thyroid carcinoma.

[Related pathways]
  PPAR signaling pathway; MAPK signaling pathway; p53 signaling pathway; Wnt signaling pathway; Adherens junction
